Organism: Rhizobacter terrae. Proteins placed by automatic annotation (unreviewed entries).

Other members. Genes: acpP (DZC73_27435, A0A3N7IRZ8)

Pathway: KDO(2)-lipid A biosynthesis (glycolipid biosynthesis) in Rhizobacter terrae.
